Nitrogen metabolism in Desulfobulbus propionicus DSM 2032
Subsystem of KBase model GCF_000186885.1, a genome-scale metabolic model of Desulfobulbus propionicus DSM 2032. It holds 3 reactions and 5 genes.
The model file names no subsystems; reactions are grouped by the subsystem or pathway that their identifiers have in BiGG, VMH, KEGG or MetaCyc, so a group may be only a fragment of its pathway.

1. carbonate hydro-lyase (carbon-dioxide-forming) (rxn00102_c0), EC 4.2.1.1
   H+ + H2CO3 ⇌ H2O + CO2  (cytosol)
   Genes: DESPR_RS13245

2. ammonia:ferricytochrome-c oxidoreductase (rxn03978_c0), EC 1.7.2.2
   2 H2O + NH3 + 6 Cytochrome c3+ ⇌ 8 H+ + Nitrite + 6 Cytochrome c2+  (cytosol)
   Genes: DESPR_RS09845

3. reduced ferredoxin:dinitrogen oxidoreductase (ATP-hydrolysing) (rxn06874_c0), EC 1.18.6.1
   16 H2O + 16 ATP + N2 + 8 Reducedferredoxin ⇌ 16 ADP + 16 Phosphate + 2 NH3 + 6 H+ + 8 Oxidizedferredoxin + H2  (cytosol)
   Genes: DESPR_RS15335 or DESPR_RS15340 or DESPR_RS15320